# Pinene, camphor and geraniol degradation - Burkholderia cepacia DDS 7H-2
KEGG pathway bced00907
Organism: Burkholderia cepacia DDS 7H-2 (Prokaryotes > Bacteria > Betaproteobacteria > Burkholderia)
Derived from the reference map by orthology, which does not show that the pathway is active here.
Class: Metabolism > Metabolism of terpenoids and polyketides

## Reactions
3-Hydroxy-3-(4-methylpent-3-en-1-yl)glutaryl-CoA => 7-Methyl-3-oxo-6-octenoyl-CoA. 3-Hydroxy-3-(4-methylpent-3-en-1-yl)glutaryl-CoA <=> 7-Methyl-3-oxo-6-octenoyl-CoA + Acetate (R08090, EC 4.1.3.4). Catalysed by hydroxymethylglutaryl-CoA lyase: DM42_2103, DM42_3512, DM42_5316.
7-Methyl-3-oxo-6-octenoyl-CoA => 5-Methylhex-4-enoyl-CoA. 7-Methyl-3-oxo-6-octenoyl-CoA + CoA <=> 5-Methylhex-4-enoyl-CoA + Acetyl-CoA (R08091, EC 2.3.1.16). Catalysed by acetyl-CoA acyltransferase: DM42_2072, DM42_2353, DM42_3196, DM42_5898, DM42_6329, DM42_6335.
(2E)-5-Methylhexa-2,4-dienoyl-CoA => 3-Hydroxy-5-methylhex-4-enoyl-CoA. (2E)-5-Methylhexa-2,4-dienoyl-CoA + H2O <=> 3-Hydroxy-5-methylhex-4-enoyl-CoA (R08093, EC 4.2.1.17). Catalysed by enoyl-CoA hydratase: DM42_1299.
5-Methyl-3-oxo-4-hexenoyl-CoA => 3-Methylcrotonyl-CoA. 5-Methyl-3-oxo-4-hexenoyl-CoA + CoA <=> 3-Methylcrotonyl-CoA + Acetyl-CoA (R08095, EC 2.3.1.16). Catalysed by acetyl-CoA acyltransferase: DM42_2072, DM42_2353, DM42_3196, DM42_5898, DM42_6329, DM42_6335.
cis-2-Methyl-5-isopropylhexa-2,5-dienoyl-CoA => 3-Hydroxy-2,6-dimethyl-5-methylene-heptanoyl-CoA. cis-2-Methyl-5-isopropylhexa-2,5-dienoyl-CoA + H2O <=> 3-Hydroxy-2,6-dimethyl-5-methylene-heptanoyl-CoA (R06411, EC 4.2.1.17). Catalysed by enoyl-CoA hydratase: DM42_1299.
trans-2-Methyl-5-isopropylhexa-2,5-dienoyl-CoA => 3-Hydroxy-2,6-dimethyl-5-methylene-heptanoyl-CoA. trans-2-Methyl-5-isopropylhexa-2,5-dienoyl-CoA + H2O <=> 3-Hydroxy-2,6-dimethyl-5-methylene-heptanoyl-CoA (R06412, EC 4.2.1.17). Catalysed by enoyl-CoA hydratase: DM42_1299.
